A KEGG organism pathway
Organism: Actinomadura graeca (Prokaryotes > Bacteria > Actinomycetota > Actinomadura)
The steps and any description are KEGG's general ones. This genome's genes are matched to them by orthology.
Only part of this genome's gene assignments is listed here.

Reaction sequence 1 (genes listed for only part of it)
(1) Oxaloacetate => Phosphoenolpyruvate. GTP + Oxaloacetate <=> GDP + Phosphoenolpyruvate + CO2 (R00431, EC 4.1.1.32). Catalysed by phosphoenolpyruvate carboxykinase (GTP): AGRA3207_007009. Alternatively: ITP + Oxaloacetate <=> IDP + Phosphoenolpyruvate + CO2 (R00726, EC 4.1.1.32). Catalysed by phosphoenolpyruvate carboxykinase (GTP): AGRA3207_007009.
(2) Phosphoenolpyruvate <=> 2-Phospho-D-glycerate. 2-Phospho-D-glycerate <=> Phosphoenolpyruvate + H2O (R00658, EC 4.2.1.11). Catalysed by enolase 1/2/3: eno (AGRA3207_005700).
(3) 2-Phospho-D-glycerate <=> 3-Phospho-D-glycerate. Reaction R01518.
(4) 3-Phospho-D-glycerate <=> 3-Phospho-D-glyceroyl phosphate. Reaction R01512.
(5) 3-Phospho-D-glyceroyl phosphate <=> D-Glyceraldehyde 3-phosphate. D-Glyceraldehyde 3-phosphate + Orthophosphate + NAD+ <=> 3-Phospho-D-glyceroyl phosphate + NADH + H+ (R01061, EC 1.2.1.12). Catalysed by glyceraldehyde 3-phosphate dehydrogenase (phosphorylating): gap (AGRA3207_000644).
(6) D-Glyceraldehyde 3-phosphate <=> Glycerone phosphate. Reaction R01015.
(7) Glycerone phosphate + D-Glyceraldehyde 3-phosphate <=> D-Fructose 1,6-bisphosphate. D-Fructose 1,6-bisphosphate <=> Glycerone phosphate + D-Glyceraldehyde 3-phosphate (R01068, EC 4.1.2.13). Catalysed by fructose-bisphosphate aldolase, class II: fbaA (AGRA3207_003891).
(8) D-Fructose 1,6-bisphosphate => D-Fructose 6-phosphate. D-Fructose 1,6-bisphosphate + H2O <=> D-Fructose 6-phosphate + Orthophosphate (R00762, EC 3.1.3.11). Catalysed by fructose-1,6-bisphosphatase II: glpX (AGRA3207_005775).

Reaction sequence 2 (genes listed for only part of it)
(1) alpha-D-Glucose => alpha-D-Glucose 6-phosphate. ATP + alpha-D-Glucose <=> ADP + alpha-D-Glucose 6-phosphate (R01786, EC 2.7.1.2). Catalysed by glucokinase: glk (AGRA3207_001332); glucokinase: AGRA3207_005739, AGRA3207_006762.
(2) alpha-D-Glucose 6-phosphate <=> D-Fructose 6-phosphate (R13199, EC 5.3.1.9). Catalysed by glucose-6-phosphate isomerase: AGRA3207_000620, AGRA3207_000621.
(3) D-Fructose 6-phosphate => D-Fructose 1,6-bisphosphate. Reaction R00756 or R05805.
(4) D-Fructose 1,6-bisphosphate <=> Glycerone phosphate + D-Glyceraldehyde 3-phosphate. Reaction R01068 (fbaA), as in step 7 of reaction sequence 1.
(5) Glycerone phosphate <=> D-Glyceraldehyde 3-phosphate. Reaction R01015.
(6) D-Glyceraldehyde 3-phosphate <=> 3-Phospho-D-glyceroyl phosphate. Reaction R01061 (gap), as in step 5 of reaction sequence 1.
(7) 3-Phospho-D-glyceroyl phosphate <=> 3-Phospho-D-glycerate. Reaction R01512.
(8) 3-Phospho-D-glycerate <=> 2-Phospho-D-glycerate. Reaction R01518.
(9) 2-Phospho-D-glycerate <=> Phosphoenolpyruvate. Reaction R00658 (eno), as in step 2 of reaction sequence 1.
(10) Phosphoenolpyruvate => Pyruvate. ATP + Pyruvate <=> ADP + Phosphoenolpyruvate (R00200, EC 2.7.1.40). Catalysed by pyruvate kinase: pyk (AGRA3207_006951).

Reaction sequence 3
(1) Pyruvate + Thiamin diphosphate => 2-(alpha-Hydroxyethyl)thiamine diphosphate. Pyruvate + Thiamin diphosphate <=> 2-(alpha-Hydroxyethyl)thiamine diphosphate + CO2 (R00014, EC 1.2.4.1). Catalysed by pyruvate dehydrogenase E1 component subunit alpha: pdhA (AGRA3207_001351); pyruvate dehydrogenase E1 component subunit beta: AGRA3207_001352; pyruvate dehydrogenase E1 component: aceE (AGRA3207_001530).
(2) 2-(alpha-Hydroxyethyl)thiamine diphosphate + Enzyme N6-(lipoyl)lysine <=> [Dihydrolipoyllysine-residue acetyltransferase] S-acetyldihydrolipoyllysine + Thiamin diphosphate (R03270, EC 1.2.4.1). Catalysed by pyruvate dehydrogenase E1 component subunit alpha: pdhA; pyruvate dehydrogenase E1 component subunit beta: AGRA3207_001352; pyruvate dehydrogenase E1 component: aceE.
(3) [Dihydrolipoyllysine-residue acetyltransferase] S-acetyldihydrolipoyllysine <=> Acetyl-CoA + Enzyme N6-(dihydrolipoyl)lysine. Acetyl-CoA + Enzyme N6-(dihydrolipoyl)lysine <=> CoA + [Dihydrolipoyllysine-residue acetyltransferase] S-acetyldihydrolipoyllysine (R02569, EC 2.3.1.12). Catalysed by pyruvate dehydrogenase E2 component (dihydrolipoyllysine-residue acetyltransferase): AGRA3207_001353, sucB (AGRA3207_006699).
- Alternative to steps 1-3: Pyruvate => Acetyl-CoA. Pyruvate + CoA + NAD+ <=> Acetyl-CoA + CO2 + NADH + H+ (R00209, EC 1.2.1.104). Catalysed by pyruvate dehydrogenase E1 component subunit alpha: pdhA; pyruvate dehydrogenase E1 component subunit beta: AGRA3207_001352; pyruvate dehydrogenase E1 component: aceE; dihydrolipoyl dehydrogenase: lpdA (AGRA3207_002497), lpdA (AGRA3207_006700); pyruvate dehydrogenase E2 component (dihydrolipoyllysine-residue acetyltransferase): AGRA3207_001353, sucB. Alternatively: 2 Reduced ferredoxin + Acetyl-CoA + CO2 + 2 H+ <=> 2 Oxidized ferredoxin + Pyruvate + CoA (R01196, EC 1.2.7.11). Catalysed by 2-oxoglutarate/2-oxoacid ferredoxin oxidoreductase subunit alpha: AGRA3207_004776; 2-oxoglutarate/2-oxoacid ferredoxin oxidoreductase subunit beta: AGRA3207_004775.
(4) Enzyme N6-(dihydrolipoyl)lysine <=> Enzyme N6-(lipoyl)lysine. Enzyme N6-(dihydrolipoyl)lysine + NAD+ <=> Enzyme N6-(lipoyl)lysine + NADH + H+ (R07618, EC 1.8.1.4). Catalysed by dihydrolipoyl dehydrogenase: lpdA.

Further reactions
- beta-D-Glucose => beta-D-Glucose 6-phosphate. ATP + beta-D-Glucose <=> ADP + beta-D-Glucose 6-phosphate (R01600, EC 2.7.1.2). Catalysed by glucokinase: glk; glucokinase: AGRA3207_005739, AGRA3207_006762.
- alpha-D-Glucose 6-phosphate <=> beta-D-Glucose 6-phosphate (R02739, EC 5.3.1.9). Catalysed by glucose-6-phosphate isomerase: AGRA3207_000620, AGRA3207_000621.
- alpha-D-Glucose 6-phosphate <=> beta-D-Fructose 6-phosphate (R02740, EC 5.3.1.9). Catalysed by glucose-6-phosphate isomerase: AGRA3207_000620, AGRA3207_000621.
- Pyruvate <=> Phosphoenolpyruvate. ATP + Pyruvate + Orthophosphate <=> AMP + Phosphoenolpyruvate + Diphosphate (R00206, EC 2.7.9.1). Catalysed by pyruvate, orthophosphate dikinase: ppdK (AGRA3207_006540).
- Acetate => Acetyl-CoA. ATP + Acetate + CoA <=> AMP + Diphosphate + Acetyl-CoA (R00235, EC 6.2.1.1). Catalysed by acetyl-CoA synthetase: acs (AGRA3207_004273), AGRA3207_004393.
- Acetaldehyde <=> Acetate. Acetaldehyde + NAD+ + H2O <=> Acetate + NADH + H+ (R00710, EC 1.2.1.3). Catalysed by aldehyde dehydrogenase (NAD+): AGRA3207_001914, AGRA3207_005401.
- Salicin 6-phosphate => beta-D-Glucose 6-phosphate. Salicin 6-phosphate + H2O <=> Salicyl alcohol + beta-D-Glucose 6-phosphate (R05134, EC 3.2.1.86). Catalysed by 6-phospho-beta-glucosidase: AGRA3207_000905.
- Arbutin 6-phosphate => beta-D-Glucose 6-phosphate. Arbutin 6-phosphate + H2O <=> Hydroquinone + beta-D-Glucose 6-phosphate (R05133, EC 3.2.1.86). Catalysed by 6-phospho-beta-glucosidase: AGRA3207_000905.

This pathway is Glycolysis / Gluconeogenesis - Actinomadura graeca.
KEGG pathway agra00010
Class: Metabolism > Carbohydrate metabolism

Modules complete in this genome
- Glycolysis, core module involving three-carbon compounds (M00002)
- Gluconeogenesis, oxaloacetate => fructose-6P (M00003)
- Glycolysis (Embden-Meyerhof pathway), glucose => pyruvate (M00001)
- Pyruvate oxidation, pyruvate => acetyl-CoA (M00307)
